Cell cycle organisation > mitosis and meiosis > chromosome segregation > centromere assembly and maintenance > chromosome passenger complex (CPC)
Populus trichocarpa, MapMan bin assignment (PLAZA 5.0)

Identifier: 13.3.2.2.1
Parent bin: Cell cycle organisation > mitosis and meiosis > chromosome segregation > centromere assembly and maintenance
Child terms with annotated genes: Cell cycle organisation > mitosis and meiosis > chromosome segregation > centromere assembly and maintenance > chromosome passenger complex (CPC) > kinase component beta-AURORA (1); Cell cycle organisation > mitosis and meiosis > chromosome segregation > centromere assembly and maintenance > chromosome passenger complex (CPC) > component INCENP/WYRD (1); Cell cycle organisation > mitosis and meiosis > chromosome segregation > centromere assembly and maintenance > chromosome passenger complex (CPC) > component BORR (2)

Cell cycle organisation > mitosis and meiosis > chromosome segregation > centromere assembly and maintenance > chromosome passenger complex (CPC) > kinase component beta-AURORA (1):
LOC7487236

Cell cycle organisation > mitosis and meiosis > chromosome segregation > centromere assembly and maintenance > chromosome passenger complex (CPC) > component INCENP/WYRD (1):
- LOC7487547 (uncharacterized LOC7487547)

Cell cycle organisation > mitosis and meiosis > chromosome segregation > centromere assembly and maintenance > chromosome passenger complex (CPC) > component BORR (2):
- LOC7477118 (uncharacterized LOC7477118)
- LOC7457121 (uncharacterized LOC7457121)
